Arginine and proline metabolism - Nocardioides sp. JS614
KEGG pathway nca00330
Organism: Nocardioides sp. JS614 (Prokaryotes > Bacteria > Actinomycetota > Nocardioides)
Derived from the reference map by orthology, which does not show that the pathway is active here.
Class: Metabolism > Amino acid metabolism

Proline metabolism (module M00972, complete in this genome)
(1) L-Ornithine <=> L-Glutamate 5-semialdehyde. L-Ornithine + 2-Oxoglutarate <=> L-Glutamate 5-semialdehyde + L-Glutamate (R00667, EC 2.6.1.13). Catalysed by ornithine--oxo-acid transaminase: Noca_4863, Noca_4523.
(2) L-Glutamate 5-semialdehyde <=> (S)-1-Pyrroline-5-carboxylate. L-Glutamate 5-semialdehyde <=> (S)-1-Pyrroline-5-carboxylate + H2O (R03314). Non-enzymatic.
(3) (S)-1-Pyrroline-5-carboxylate <=> L-Proline. L-Proline + NAD+ <=> (S)-1-Pyrroline-5-carboxylate + NADH + H+ (R01248, EC 1.5.1.2). Catalysed by pyrroline-5-carboxylate reductase: Noca_0481. Alternatively: L-Proline + NADP+ <=> (S)-1-Pyrroline-5-carboxylate + NADPH + H+ (R01251, EC 1.5.1.2). Catalysed by pyrroline-5-carboxylate reductase: Noca_0481.
(4) L-Proline => (S)-1-Pyrroline-5-carboxylate. L-Proline + Quinone <=> (S)-1-Pyrroline-5-carboxylate + Hydroquinone (R01253, EC 1.5.5.2). Catalysed by proline dehydrogenase: Noca_0480, Noca_0088.

Proline biosynthesis, glutamate => proline (module M00015, complete in this genome)
(1) L-Glutamate => L-Glutamyl 5-phosphate. ATP + L-Glutamate <=> ADP + L-Glutamyl 5-phosphate (R00239, EC 2.7.2.11). Catalysed by glutamate 5-kinase: Noca_3448.
(2) L-Glutamyl 5-phosphate => L-Glutamate 5-semialdehyde. L-Glutamate 5-semialdehyde + Orthophosphate + NADP+ <=> L-Glutamyl 5-phosphate + NADPH + H+ (R03313, EC 1.2.1.41). Catalysed by glutamate-5-semialdehyde dehydrogenase: Noca_1818.
(3) L-Glutamate 5-semialdehyde <=> (S)-1-Pyrroline-5-carboxylate. L-Glutamate 5-semialdehyde <=> (S)-1-Pyrroline-5-carboxylate + H2O (R03314). Non-enzymatic.
(4) (S)-1-Pyrroline-5-carboxylate <=> L-Proline. Reaction R01251 (Noca_0481), as in step 3 of module M00972.

Polyamine biosynthesis, arginine => agmatine => putrescine => spermidine (module M00133, partly present)
(1) L-Arginine => Agmatine. L-Arginine <=> Agmatine + CO2 (R00566, EC 4.1.1.19). Catalysed by arginine decarboxylase: Noca_3362.
(2) Agmatine => Putrescine. Agmatine + H2O <=> Putrescine + Urea (R01157, EC 3.5.3.11). Catalysed by agmatinase: Noca_3224.
(3) New starting compound: S-Adenosyl-L-methionine => S-Adenosylmethioninamine. Reaction R00178. No gene is listed for this step.
(4) S-Adenosylmethioninamine + Putrescine => Spermidine. Reaction R01920. No gene is listed for this step.

GABA biosynthesis, eukaryotes, putrescine => GABA (module M00135, partly present)
(1) Putrescine => N-Acetylputrescine. Reaction R01156. No gene is listed for this step.
(2) N-Acetylputrescine => N4-Acetylaminobutanal. N-Acetylputrescine + H2O + Oxygen <=> N4-Acetylaminobutanal + Ammonia + Hydrogen peroxide (R04025, EC 1.4.3.4). Catalysed by monoamine oxidase: Noca_0389, Noca_4000.
(3) N4-Acetylaminobutanal => 4-Acetamidobutanoate. N4-Acetylaminobutanal + NAD+ + H2O <=> 4-Acetamidobutanoate + NADH + H+ (R05050, EC 1.2.1.3). Catalysed by aldehyde dehydrogenase (NAD+): Noca_3634, Noca_3529.
(4) 4-Acetamidobutanoate => 4-Aminobutanoate. Reaction R01987. No gene is listed for this step.

Further reactions
L-Glutamate 5-semialdehyde => L-Glutamate. L-Glutamate 5-semialdehyde + NADP+ + H2O <=> L-Glutamate + NADPH + H+ (R13148, EC 1.2.1.88). Catalysed by 1-pyrroline-5-carboxylate dehydrogenase: Noca_0089, Noca_1220.
4-Guanidinobutanamide => 4-Guanidinobutanoate. 4-Guanidinobutanamide + H2O <=> 4-Guanidinobutanoate + Ammonia (R03180, EC 3.5.1.4). Catalysed by amidase: Noca_3358, Noca_0666, Noca_1228, Noca_1493.
4-Aminobutyraldehyde => 4-Aminobutanoate. 4-Aminobutyraldehyde + NADP+ + H2O <=> 4-Aminobutanoate + NADPH + H+ (R01986, EC 1.2.1.3). Catalysed by aldehyde dehydrogenase (NAD+): Noca_3634, Noca_3529.
4-Aminobutyraldehyde => 4-Aminobutanoate. 4-Aminobutyraldehyde + NAD+ + H2O <=> 4-Aminobutanoate + NADH + H+ (R02549, EC 1.2.1.3). Catalysed by aldehyde dehydrogenase (NAD+): Noca_3634, Noca_3529.
Creatinine => N-Methylhydantoin. Creatinine + H2O <=> N-Methylhydantoin + Ammonia (R02922, EC 3.5.4.21). Catalysed by cytosine/creatinine deaminase: Noca_4144.
N-Methylhydantoin <=> N-Carbamoylsarcosine. ATP + N-Methylhydantoin + 2 H2O <=> ADP + Orthophosphate + N-Carbamoylsarcosine (R03187, EC 3.5.2.14). Catalysed by N-methylhydantoinase A: Noca_1496, Noca_0079; N-methylhydantoinase B: Noca_1497, Noca_0080.
L-Glutamate 5-semialdehyde => L-Glutamate. L-Glutamate 5-semialdehyde + NAD+ + H2O <=> L-Glutamate + NADH + H+ (R00245, EC 1.2.1.88). Catalysed by 1-pyrroline-5-carboxylate dehydrogenase: Noca_0089, Noca_1220.
(S)-1-Pyrroline-5-carboxylate => L-Glutamate. (S)-1-Pyrroline-5-carboxylate + NAD+ + 2 H2O <=> L-Glutamate + NADH + H+ (R00707, EC 1.2.1.88). Catalysed by 1-pyrroline-5-carboxylate dehydrogenase: Noca_0089, Noca_1220.
L-1-Pyrroline-3-hydroxy-5-carboxylate => Hydroxyproline. Hydroxyproline + NAD+ <=> L-1-Pyrroline-3-hydroxy-5-carboxylate + NADH + H+ (R03291, EC 1.5.1.2). Catalysed by pyrroline-5-carboxylate reductase: Noca_0481.
L-1-Pyrroline-3-hydroxy-5-carboxylate => Hydroxyproline. Hydroxyproline + NADP+ <=> L-1-Pyrroline-3-hydroxy-5-carboxylate + NADPH + H+ (R03293, EC 1.5.1.2). Catalysed by pyrroline-5-carboxylate reductase: Noca_0481.
L-4-Hydroxyglutamate semialdehyde => L-erythro-4-Hydroxyglutamate. L-erythro-4-Hydroxyglutamate + NADH + H+ <=> L-4-Hydroxyglutamate semialdehyde + NAD+ + H2O (R05051, EC 1.2.1.88). Catalysed by 1-pyrroline-5-carboxylate dehydrogenase: Noca_0089, Noca_1220.
L-1-Pyrroline-3-hydroxy-5-carboxylate => L-erythro-4-Hydroxyglutamate. L-1-Pyrroline-3-hydroxy-5-carboxylate + NAD+ + 2 H2O <=> L-erythro-4-Hydroxyglutamate + NADH + H+ (R04444, EC 1.2.1.88). Catalysed by 1-pyrroline-5-carboxylate dehydrogenase: Noca_0089, Noca_1220.
L-1-Pyrroline-3-hydroxy-5-carboxylate => L-erythro-4-Hydroxyglutamate. L-1-Pyrroline-3-hydroxy-5-carboxylate + NADP+ + 2 H2O <=> L-erythro-4-Hydroxyglutamate + NADPH + H+ (R04445, EC 1.2.1.88). Catalysed by 1-pyrroline-5-carboxylate dehydrogenase: Noca_0089, Noca_1220.
D-Proline => 1-Pyrroline-2-carboxylate. D-Proline + Oxygen <=> 1-Pyrroline-2-carboxylate + Hydrogen peroxide (R02894, EC 1.4.3.3). Catalysed by D-amino-acid oxidase: Noca_1780.

Other genes on the map
Noca_3382: agmatinase [K25365; EC 3.5.3.7, 3.5.3.10]

Modules complete in this genome
Proline biosynthesis, glutamate => proline (M00015)
Proline degradation, proline => glutamate (M00970)
Proline metabolism (M00972)
